# Benzoate degradation - Tenacibaculum retecalamus
KEGG pathway trt00362
Organism: Tenacibaculum retecalamus (Prokaryotes > Bacteria > Bacteroidota > Tenacibaculum)
Derived from the reference map by orthology, which does not show that the pathway is active here.
Only part of this genome's gene assignments is listed here.
Class: Metabolism > Xenobiotics biodegradation and metabolism

Reactions
- Cyclohexane-1-carboxylate => trans-4-Hydroxycyclohexanecarboxylate. Cyclohexane-1-carboxylate + 2 Reduced ferredoxin + Oxygen + 2 H+ <=> trans-4-Hydroxycyclohexanecarboxylate + 2 Oxidized ferredoxin + H2O (R13327, EC 1.14.15.40). Catalysed by ferredoxin, 2Fe-2S: PG912_13085.
- 2-Hydroxymuconate semialdehyde => 2-Hydroxymuconate. 2-Hydroxymuconate semialdehyde + NAD+ + H2O <=> 2-Hydroxymuconate + NADH + H+ (R02762, EC 1.2.1.85). Catalysed by aminomuconate-semialdehyde/2-hydroxymuconate-6-semialdehyde dehydrogenase: PG912_04815.
- 3-Oxoadipyl-CoA => Succinyl-CoA + Acetyl-CoA. Succinyl-CoA + Acetyl-CoA <=> CoA + 3-Oxoadipyl-CoA (R00829, EC 2.3.1.16). Catalysed by acetyl-CoA acyltransferase: PG912_10525.
- 3-Hydroxypimeloyl-CoA => 3-Oxopimeloyl-CoA. 3-Hydroxypimeloyl-CoA + NAD+ <=> 3-Oxopimeloyl-CoA + NADH + H+ (R05305, EC 1.1.1.35). Catalysed by 3-hydroxyacyl-CoA dehydrogenase: PG912_10520.
- 3-Oxopimeloyl-CoA => Glutaryl-CoA. 3-Oxopimeloyl-CoA + CoA <=> Glutaryl-CoA + Acetyl-CoA (R05586, EC 2.3.1.16). Catalysed by acetyl-CoA acyltransferase: PG912_10525.
- Glutaryl-CoA => Crotonoyl-CoA. Glutaryl-CoA + Electron-transferring flavoprotein <=> Crotonoyl-CoA + Reduced electron-transferring flavoprotein + CO2 (R02488, EC 1.3.8.6). Catalysed by glutaryl-CoA dehydrogenase: PG912_00215.
- (S)-3-Hydroxybutanoyl-CoA => Acetoacetyl-CoA. (S)-3-Hydroxybutanoyl-CoA + NADP+ <=> Acetoacetyl-CoA + NADPH + H+ (R01976, EC 1.1.1.157). Catalysed by 3-hydroxybutyryl-CoA dehydrogenase: PG912_05810.
- Acetoacetyl-CoA => Acetyl-CoA. 2 Acetyl-CoA <=> CoA + Acetoacetyl-CoA (R00238, EC 2.3.1.16, 2.3.1.9). Catalysed by acetyl-CoA C-acetyltransferase: PG912_04270; acetyl-CoA acyltransferase: PG912_10525.
